Organism: Oryza sativa Japonica Group
Source: MapMan bin assignment (MapMan store resource 541)

Genes assigned to this bin (5):
LOC4345649 LOC4346111 LOC4350494 LOC4350683 LOC9272318

MapMan bin: Solute transport > carrier-mediated transport > manganese/calcium cation transporter (BICAT)
Identifier: 24.2.20
Parent bin: Solute transport > carrier-mediated transport
